Auxin transport

Organism: Brassica rapa
Source: Plant Reactome R-BRA-8868860; GO: auxin transport (GO:0060918)

Inferred computationally, by protein orthology, from the curated rice pathway; names of forms and residue numbers follow that pathway's proteins.

Parent pathway: Hormone signaling, transport, and metabolism
Child pathways:
- Polar auxin transport
- Intracellular auxin transport

Genes (sub-pathways included) (24): A01p016440.1_BraROA, A02p014420.1_BraROA, A02p028080.1_BraROA, A02p029030.1_BraROA, A02p060500.1_BraROA, A03p008090.1_BraROA, A03p013520.1_BraROA, A03p059300.1_BraROA, A05p022950.1_BraROA, A06p018790.1_BraROA, A06p042840.1_BraROA, A07p004710.1_BraROA, A07p034980.1_BraROA, A07p035440.1_BraROA, A07p048140.1_BraROA, A07p049260.1_BraROA, A08p003670.1_BraROA, A08p029850.1_BraROA, A09p011280.1_BraROA, A09p012550.1_BraROA, A10p016440.1_BraROA, A10p020430.1_BraROA, A10p029220.1_BraROA, A10p030560.1_BraROA